# DNA damage response > base excision repair (BER)

Organism: Davidia involucrata
Source: MapMan bin assignment (PLAZA 5.0)

DNA damage response > base excision repair (BER) > formamidopyrimidine-DNA glycosylase (FPG1) (3):
Dinv01702 Dinv21460 Dinv30625

DNA damage response > base excision repair (BER) > apurinic/apyrimidinic (AP) endonuclease activities (3):
Dinv11117 Dinv30296 Dinv33631

DNA damage response > base excision repair (BER) > bifunctional glycosylase-lyase and endonuclease (NTH) (1):
Dinv22724

DNA damage response > base excision repair (BER) > oxoguanine DNA glycosylase (OGG1) (2):
Dinv14647, Dinv27282

DNA damage response > base excision repair (BER) > methyladenine-DNA glycosylase (MAG) (1):
Dinv16370

DNA damage response > base excision repair (BER) > bifunctional DNA glycosylase/lyase (ROS1) (3):
Dinv20843, Dinv21259, Dinv30660

DNA damage response > base excision repair (BER) > DNA ligase (LIG1) (2):
Dinv16217 Dinv29375

DNA damage response > base excision repair (BER) > DNA phosphatase (ZDP) (1):
Dinv18365

DNA damage response > base excision repair (BER) > DNA repair protein (XRCC1) (1):
- Dinv30529

DNA damage response > base excision repair (BER) > flap structure-specific endonuclease (FEN1) (1):
Dinv30957

DNA damage response > base excision repair (BER) > uracil repair DNA glycosylase (UNG) (1):
- Dinv11709

Identifier: 14.5
Parent bin: DNA damage response
Child terms with annotated genes: DNA damage response > base excision repair (BER) > formamidopyrimidine-DNA glycosylase (FPG1) (3); DNA damage response > base excision repair (BER) > apurinic/apyrimidinic (AP) endonuclease activities (3); DNA damage response > base excision repair (BER) > bifunctional glycosylase-lyase and endonuclease (NTH) (1); DNA damage response > base excision repair (BER) > oxoguanine DNA glycosylase (OGG1) (2); DNA damage response > base excision repair (BER) > methyladenine-DNA glycosylase (MAG) (1); DNA damage response > base excision repair (BER) > bifunctional DNA glycosylase/lyase (ROS1) (3); DNA damage response > base excision repair (BER) > DNA ligase (LIG1) (2); DNA damage response > base excision repair (BER) > DNA phosphatase (ZDP) (1); DNA damage response > base excision repair (BER) > DNA repair protein (XRCC1) (1); DNA damage response > base excision repair (BER) > flap structure-specific endonuclease (FEN1) (1); DNA damage response > base excision repair (BER) > uracil repair DNA glycosylase (UNG) (1)
